Organism: Pyricularia grisea. Proteins placed by automatic annotation (unreviewed entries).

Member: molybdopterin synthase sulfurtransferase (EC 2.8.1.11); molybdopterin-synthase adenylyltransferase (EC 2.7.7.80). Genes: uba4 (PgNI_07415, A0A6P8B3A5)
  [molybdopterin-synthase sulfur-carrier protein]-C-terminal Gly-Gly-AMP + S-sulfanyl-L-cysteinyl-[cysteine desulfurase] + AH2 = [molybdopterin-synthase sulfur-carrier protein]-C-terminal-Gly-aminoethanethioate + L-cysteinyl-[cysteine desulfurase] + A + AMP + 2 H(+) [RHEA:48612]
  [molybdopterin-synthase sulfur-carrier protein]-C-terminal Gly-Gly + ATP + H(+) = [molybdopterin-synthase sulfur-carrier protein]-C-terminal Gly-Gly-AMP + diphosphate [RHEA:43616]
Member: tRNA carboxymethyluridine synthase (EC 2.3.1.311). Genes: PgNI_06582 (A0A6P8B7G7)
  uridine(34) in tRNA + acetyl-CoA + S-adenosyl-L-methionine + H2O = 5-(carboxymethyl)uridine(34) in tRNA + 5'-deoxyadenosine + L-methionine + CoA + 2 H(+) [RHEA:61020]
Other members. Genes: NCS2 (PgNI_09823, A0A6P8ASF0), PgNI_10806 (A0A6P8AX78), PgNI_06867 (A0A6P8B140), PgNI_07587 (A0A6P8B1A6), URM1 (PgNI_06943, A0A6P8B3A6), PgNI_06942 (A0A6P8B3L8), PgNI_03274 (A0A6P8B8L9), NCS6 (PgNI_04800, A0A6P8BDQ7)

Pathway: 5-methoxycarbonylmethyl-2-thiouridine-tRNA biosynthesis (trna modification) in Pyricularia grisea.
